MapMan bin: Carbohydrate metabolism > starch metabolism > degradation > hydrolysis and phosphorolysis > amylase activities > alpha amylase
Species: Sorghum bicolor
Database: MapMan bin assignment (PLAZA 5.0)
Identifier: 3.2.3.3.1.1
Parent bin: Carbohydrate metabolism > starch metabolism > degradation > hydrolysis and phosphorolysis > amylase activities

Genes assigned to this bin (10):
LOC110436912, LOC8065370, LOC8075199, LOC8063704, LOC8078919, LOC8069792, Sobic.002G190500, LOC8072062, LOC8083539, LOC8083215
